Pathway: Pyrimidine metabolism - Methylovorus glucosotrophus
KEGG pathway mei00240
Organism: Methylovorus glucosotrophus (Prokaryotes > Bacteria > Betaproteobacteria > Methylovorus)
Derived from the reference map by orthology, which does not show that the pathway is active here.
Class: Metabolism > Nucleotide metabolism

Pyrimidine deoxyribonucleotide biosynthesis, UDP => dTTP (module M00938, complete in this genome):
1) UDP => dUDP. dUDP + Thioredoxin disulfide + H2O <=> Thioredoxin + UDP (R02018, EC 1.17.4.1). Catalysed by ribonucleoside-diphosphate reductase alpha chain: Msip34_1087, Msip34_2635; ribonucleoside-diphosphate reductase beta chain: Msip34_1088.
2) dUDP <=> dUTP. ATP + dUDP <=> ADP + dUTP (R02331, EC 2.7.4.6). Catalysed by nucleoside-diphosphate kinase: Msip34_1720.
3) dUTP => dUMP. dUTP + H2O <=> dUMP + Diphosphate (R02100, EC 3.6.1.23). Catalysed by dUTP diphosphatase: Msip34_0336.
4) dUMP => dTMP. dUMP + 5,10-Methylenetetrahydrofolate <=> Dihydrofolate + dTMP (R02101, EC 2.1.1.45). Catalysed by thymidylate synthase: Msip34_0877.
5) dTMP => dTDP. ATP + dTMP <=> ADP + dTDP (R02094, EC 2.7.4.9). Catalysed by dTMP kinase: Msip34_1381.
6) dTDP <=> dTTP. ATP + dTDP <=> ADP + dTTP (R02093, EC 2.7.4.6). Catalysed by nucleoside-diphosphate kinase: Msip34_1720.

Pyrimidine ribonucleotide biosynthesis, UMP => UDP/UTP,CDP/CTP (module M00052, complete in this genome):
1) UMP <=> UDP. ATP + UMP <=> ADP + UDP (R00158, EC 2.7.4.22). Catalysed by uridylate kinase: Msip34_1409.
2) UDP <=> UTP. ATP + UDP <=> ADP + UTP (R00156, EC 2.7.4.6). Catalysed by nucleoside-diphosphate kinase: Msip34_1720.
3) UTP => CTP. ATP + UTP + Ammonia <=> ADP + Orthophosphate + CTP (R00571, EC 6.3.4.2). Catalysed by CTP synthase: Msip34_0857. Alternatively: ATP + UTP + L-Glutamine + H2O <=> ADP + Orthophosphate + CTP + L-Glutamate (R00573, EC 6.3.4.2). Catalysed by CTP synthase: Msip34_0857.
4) CTP <=> CDP. ATP + CDP <=> ADP + CTP (R00570, EC 2.7.4.6). Catalysed by nucleoside-diphosphate kinase: Msip34_1720.

Deoxyribonucleotide biosynthesis, ADP/GDP/CDP/UDP => dATP/dGTP/dCTP/dUTP (module M00053, complete in this genome):
1) ADP => dADP. dADP + Thioredoxin disulfide + H2O <=> Thioredoxin + ADP (R02017, EC 1.17.4.1). Catalysed by ribonucleoside-diphosphate reductase alpha chain: Msip34_1087, Msip34_2635; ribonucleoside-diphosphate reductase beta chain: Msip34_1088.
2) dADP => dATP. ATP + dADP <=> ADP + dATP (R01137, EC 2.7.4.6). Catalysed by nucleoside-diphosphate kinase: Msip34_1720.
3) New starting compound: GDP => dGDP. dGDP + Thioredoxin disulfide + H2O <=> GDP + Thioredoxin (R02019, EC 1.17.4.1). Catalysed by ribonucleoside-diphosphate reductase alpha chain: Msip34_1087, Msip34_2635; ribonucleoside-diphosphate reductase beta chain: Msip34_1088.
4) dGDP => dGTP. ATP + dGDP <=> ADP + dGTP (R01857, EC 2.7.4.6). Catalysed by nucleoside-diphosphate kinase: Msip34_1720.
5) New starting compound: CDP => dCDP. dCDP + Thioredoxin disulfide + H2O <=> Thioredoxin + CDP (R02024, EC 1.17.4.1). Catalysed by ribonucleoside-diphosphate reductase alpha chain: Msip34_1087, Msip34_2635; ribonucleoside-diphosphate reductase beta chain: Msip34_1088.
6) dCDP <=> dCTP. ATP + dCDP <=> ADP + dCTP (R02326, EC 2.7.4.6). Catalysed by nucleoside-diphosphate kinase: Msip34_1720.
7) New starting compound: UDP => dUDP. Reaction R02018 (Msip34_1087, Msip34_2635, Msip34_1088), as in step 1 of module M00938.
8) dUDP <=> dUTP. Reaction R02331 (Msip34_1720), as in step 2 of module M00938.

De novo pyrimidine biosynthesis, glutamine (+ PRPP) => UMP (module M00051, partly present):
1) L-Glutamine => Carbamoyl phosphate. 2 ATP + L-Glutamine + HCO3- + H2O <=> 2 ADP + Orthophosphate + L-Glutamate + Carbamoyl phosphate (R00575, EC 6.3.5.5). Catalysed by carbamoyl-phosphate synthase large subunit: Msip34_1878; carbamoyl-phosphate synthase small subunit: Msip34_1879.
2) Carbamoyl phosphate => N-Carbamoyl-L-aspartate. Carbamoyl phosphate + L-Aspartate <=> Orthophosphate + N-Carbamoyl-L-aspartate (R01397, EC 2.1.3.2). Catalysed by aspartate carbamoyltransferase catalytic subunit: Msip34_0627.
3) N-Carbamoyl-L-aspartate <=> (S)-Dihydroorotate. (S)-Dihydroorotate + H2O <=> N-Carbamoyl-L-aspartate (R01993, EC 3.5.2.3). Catalysed by dihydroorotase: Msip34_0626, Msip34_2309.
4) (S)-Dihydroorotate <=> Orotate. (S)-Dihydroorotate + Quinone <=> Orotate + Hydroquinone (R01868, EC 1.3.5.2). Catalysed by dihydroorotate dehydrogenase: Msip34_2240.
5) Orotate + 5-Phospho-alpha-D-ribose 1-diphosphate <=> Orotidine 5'-phosphate. Orotidine 5'-phosphate + Diphosphate <=> Orotate + 5-Phospho-alpha-D-ribose 1-diphosphate (R01870, EC 2.4.2.10). Catalysed by orotate phosphoribosyltransferase: Msip34_2528.
6) Orotidine 5'-phosphate => UMP. Orotidine 5'-phosphate <=> UMP + CO2 (R00965, EC 4.1.1.23). Catalysed by orotidine-5'-phosphate decarboxylase: Msip34_1100.

Further reactions:
- Uracil => UMP. UMP + Diphosphate <=> Uracil + 5-Phospho-alpha-D-ribose 1-diphosphate (R00966, EC 2.4.2.9). Catalysed by pyrimidine operon attenuation protein / uracil phosphoribosyltransferase: Msip34_0628.
- UMP => Uridine. UMP + H2O <=> Uridine + Orthophosphate (R00963, EC 3.1.3.5). Catalysed by 5'/3'-nucleotidase: Msip34_0987.
- Uridine <=> Uracil. Uridine + Orthophosphate <=> Uracil + alpha-D-Ribose 1-phosphate (R01876, EC 2.4.2.2). Catalysed by purine/pyrimidine-nucleoside phosphorylase: Msip34_1557.
- dUMP => dUDP. ATP + dUMP <=> ADP + dUDP (R02098, EC 2.7.4.9). Catalysed by dTMP kinase: Msip34_1381.
- dUMP => Deoxyuridine. dUMP + H2O <=> Deoxyuridine + Orthophosphate (R02102, EC 3.1.3.5). Catalysed by 5'/3'-nucleotidase: Msip34_0987.
- dTMP => Thymidine. dTMP + H2O <=> Thymidine + Orthophosphate (R01569, EC 3.1.3.5). Catalysed by 5'/3'-nucleotidase: Msip34_0987.
- Thymidine <=> Thymine + 2-Deoxy-D-ribose 1-phosphate. Thymidine + Orthophosphate <=> Thymine + 2-Deoxy-D-ribose 1-phosphate (R01570, EC 2.4.2.2). Catalysed by purine/pyrimidine-nucleoside phosphorylase: Msip34_1557.
- dTTP => dTMP. dTTP + H2O <=> dTMP + Diphosphate (R11323, EC 3.6.1.-). Catalysed by nucleoside triphosphate pyrophosphatase: Msip34_0618.
- UTP => UMP. UTP + H2O <=> UMP + Diphosphate (R00662, EC 3.6.1.-). Catalysed by nucleoside triphosphate pyrophosphatase: Msip34_0618; UTP pyrophosphatase: Msip34_2728.
- CTP => CMP. CTP + H2O <=> CMP + Diphosphate (R00515, EC 3.6.1.-). Catalysed by nucleoside triphosphate pyrophosphatase: Msip34_0618.
- Cytosine <=> Cytidine. Cytidine + Orthophosphate <=> Cytosine + alpha-D-Ribose 1-phosphate (R02296, EC 2.4.2.2). Catalysed by purine/pyrimidine-nucleoside phosphorylase: Msip34_1557.
- CMP => Cytidine. CMP + H2O <=> Cytidine + Orthophosphate (R00511, EC 3.1.3.5). Catalysed by 5'/3'-nucleotidase: Msip34_0987.
- CMP <=> CDP. ATP + CMP <=> ADP + CDP (R00512, EC 2.7.4.25). Catalysed by CMP/dCMP kinase: Msip34_1105.
- dCMP => Deoxycytidine. dCMP + H2O <=> Deoxycytidine + Orthophosphate (R01664, EC 3.1.3.5). Catalysed by 5'/3'-nucleotidase: Msip34_0987.
- dCMP <=> dCDP. ATP + dCMP <=> ADP + dCDP (R01665, EC 2.7.4.25). Catalysed by CMP/dCMP kinase: Msip34_1105.
- 2'-Deoxy-5-hydroxymethylcytidine-5'-diphosphate => 2'-Deoxy-5-hydroxymethylcytidine-5'-triphosphate. 2'-Deoxy-5-hydroxymethylcytidine-5'-diphosphate + ATP <=> 2'-Deoxy-5-hydroxymethylcytidine-5'-triphosphate + ADP (R00139, EC 2.7.4.6). Catalysed by nucleoside-diphosphate kinase: Msip34_1720.
- dCTP => dUTP. dCTP + H2O <=> dUTP + Ammonia (R02325, EC 3.5.4.13). Catalysed by dCTP deaminase: Msip34_1092.
- 3'-UMP => Uridine. 3'-UMP + H2O <=> Uridine + Orthophosphate (R01877, EC 3.1.3.6). Catalysed by 5'/3'-nucleotidase: Msip34_0987.
- 3'-CMP => Cytidine. 3'-CMP + H2O <=> Cytidine + Orthophosphate (R02370, EC 3.1.3.6). Catalysed by 5'/3'-nucleotidase: Msip34_0987.

Modules complete in this genome:
- Pyrimidine ribonucleotide biosynthesis, UMP => UDP/UTP,CDP/CTP (M00052)
- Deoxyribonucleotide biosynthesis, ADP/GDP/CDP/UDP => dATP/dGTP/dCTP/dUTP (M00053)
- Pyrimidine deoxyribonucleotide biosynthesis, UDP => dTTP (M00938)
